Pathway: Alanine, aspartate and glutamate metabolism - Aromatoleum bremense
KEGG pathway abre00250
Organism: Aromatoleum bremense (Prokaryotes > Bacteria > Betaproteobacteria > Aromatoleum)
The steps and any description are KEGG's general ones. This genome's genes are matched to them by orthology.
Class: Metabolism > Amino acid metabolism

Reactions
* Succinate semialdehyde => Succinate. Succinate semialdehyde + NAD+ + H2O <=> Succinate + NADH + H+ (R00713, EC 1.2.1.16). Catalysed by succinate-semialdehyde dehydrogenase / glutarate-semialdehyde dehydrogenase: gabD (pbN1_18470).
* Succinate semialdehyde => Succinate. Succinate semialdehyde + NADP+ + H2O <=> Succinate + NADPH + H+ (R00714, EC 1.2.1.16, 1.2.1.79). Catalysed by succinate-semialdehyde dehydrogenase / glutarate-semialdehyde dehydrogenase: gabD.
* L-Glutamate <=> Ammonia + 2-Oxoglutarate. L-Glutamate + NAD+ + H2O <=> 2-Oxoglutarate + Ammonia + NADH + H+ (R00243, EC 1.4.1.2). Catalysed by glutamate dehydrogenase: gdh (pbN1_22070).
* L-Glutamate <=> Ammonia + 2-Oxoglutarate. L-Glutamate + NADP+ + H2O <=> 2-Oxoglutarate + Ammonia + NADPH + H+ (R00248, EC 1.4.1.13, 1.4.1.4). Catalysed by glutamate dehydrogenase (NADP+): gdhA (pbN1_03430); glutamate synthase (NADPH) large chain: gltA1 (pbN1_14550); glutamate synthase (NADPH) small chain: gltD (pbN1_14540).
* L-Glutamine + 2-Oxoglutarate => L-Glutamate. 2 L-Glutamate + NADP+ <=> L-Glutamine + 2-Oxoglutarate + NADPH + H+ (R00114, EC 1.4.1.13). Catalysed by glutamate synthase (NADPH) large chain: gltA1; glutamate synthase (NADPH) small chain: gltD.
* L-Glutamine => Ammonia + L-Glutamate. L-Glutamine + H2O <=> L-Glutamate + Ammonia (R00256, EC 6.3.5.5). Catalysed by carbamoyl-phosphate synthase large subunit: carB (pbN1_06890); carbamoyl-phosphate synthase small subunit: carA (pbN1_06900).
* L-Glutamine => Carbamoyl phosphate. 2 ATP + L-Glutamine + HCO3- + H2O <=> 2 ADP + Orthophosphate + L-Glutamate + Carbamoyl phosphate (R00575, EC 6.3.5.5). Catalysed by carbamoyl-phosphate synthase large subunit: carB; carbamoyl-phosphate synthase small subunit: carA.
* L-Glutamine => D-Glucosamine 6-phosphate. L-Glutamine + D-Fructose 6-phosphate <=> L-Glutamate + D-Glucosamine 6-phosphate (R00768, EC 2.6.1.16). Catalysed by glutamine---fructose-6-phosphate transaminase (isomerizing): glmS (pbN1_14500).
* L-Glutamine => 5-Phosphoribosylamine. 5-Phosphoribosylamine + Diphosphate + L-Glutamate <=> L-Glutamine + 5-Phospho-alpha-D-ribose 1-diphosphate + H2O (R01072, EC 2.4.2.14). Catalysed by amidophosphoribosyltransferase: purF (pbN1_07080).
* (S)-1-Pyrroline-5-carboxylate <=> L-Glutamate. (S)-1-Pyrroline-5-carboxylate + NAD+ + 2 H2O <=> L-Glutamate + NADH + H+ (R00707, EC 1.2.1.88). Catalysed by RHH-type transcriptional regulator, proline utilization regulon repressor / proline dehydrogenase / delta 1-pyrroline-5-carboxylate dehydrogenase: putA (pbN1_31340).
* (S)-1-Pyrroline-5-carboxylate <=> L-Glutamate. (S)-1-Pyrroline-5-carboxylate + NADP+ + 2 H2O <=> L-Glutamate + NADPH + H+ (R00708, EC 1.2.1.88). Catalysed by RHH-type transcriptional regulator, proline utilization regulon repressor / proline dehydrogenase / delta 1-pyrroline-5-carboxylate dehydrogenase: putA.
* L-Alanine <=> Pyruvate. L-Alanine + 2-Oxoglutarate <=> Pyruvate + L-Glutamate (R00258, EC 2.6.1.2). Catalysed by alanine-synthesizing transaminase: alaA (pbN1_06070).
* Pyruvate => L-Alanine. L-Alanine + NAD+ + H2O <=> Pyruvate + Ammonia + NADH + H+ (R00396, EC 1.4.1.1). Catalysed by alanine dehydrogenase: ald (pbN1_22090).
* L-Aspartate => Oxaloacetate. L-Aspartate + H2O + Oxygen <=> Oxaloacetate + Ammonia + Hydrogen peroxide (R00357, EC 1.4.3.16). Catalysed by L-aspartate oxidase: nadB (pbN1_03140).
* L-Asparagine => L-Aspartate. L-Asparagine + H2O <=> L-Aspartate + Ammonia (R00485, EC 3.5.1.1). Catalysed by L-asparaginase: ansZ (pbN1_21990).
* L-Aspartate <=> L-Asparagine. ATP + L-Aspartate + L-Glutamine + H2O <=> AMP + Diphosphate + L-Asparagine + L-Glutamate (R00578, EC 6.3.5.4). Catalysed by asparagine synthase (glutamine-hydrolysing): asnB (pbN1_04430), pbN1_27970.
* L-Aspartate => N6-(1,2-Dicarboxyethyl)-AMP. GTP + IMP + L-Aspartate <=> GDP + Orthophosphate + N6-(1,2-Dicarboxyethyl)-AMP (R01135, EC 6.3.4.4). Catalysed by adenylosuccinate synthase: purA (pbN1_10840).
* N6-(1,2-Dicarboxyethyl)-AMP => Fumarate. N6-(1,2-Dicarboxyethyl)-AMP <=> Fumarate + AMP (R01083, EC 4.3.2.2). Catalysed by adenylosuccinate lyase: purB (pbN1_27140).
* L-Aspartate => N-Carbamoyl-L-aspartate. Carbamoyl phosphate + L-Aspartate <=> Orthophosphate + N-Carbamoyl-L-aspartate (R01397, EC 2.1.3.2). Catalysed by aspartate carbamoyltransferase catalytic subunit: pyrB (pbN1_25580).
* L-Aspartate => N-(L-Arginino)succinate. ATP + L-Citrulline + L-Aspartate <=> AMP + Diphosphate + N-(L-Arginino)succinate (R01954, EC 6.3.4.5). Catalysed by argininosuccinate synthase: argG (pbN1_05220).
* N-(L-Arginino)succinate => Fumarate. N-(L-Arginino)succinate <=> Fumarate + L-Arginine (R01086, EC 4.3.2.1). Catalysed by argininosuccinate lyase: argH (pbN1_10490).

Compounds on the reference map, across all species
Ammonia; Pyruvate; L-Glutamate; 2-Oxoglutarate; Oxaloacetate; L-Alanine; Succinate; L-Aspartate; L-Glutamine; Fumarate; L-Asparagine; Citrate; Carbamoyl phosphate; Succinate semialdehyde; 4-Aminobutanoate; D-Glucosamine 6-phosphate; D-Aspartate; N-Carbamoyl-L-aspartate; 2-Oxoglutaramate; N-Acetyl-L-aspartate; 2-Oxosuccinamate; 5-Phosphoribosylamine; N-(L-Arginino)succinate; N6-(1,2-Dicarboxyethyl)-AMP; (S)-1-Pyrroline-5-carboxylate; N-Acetylaspartylglutamate; beta-Citryl-L-glutamate; N-Acetylaspartylglutamylglutamate

Related pathways
* Glycolysis / Gluconeogenesis; Citrate cycle (TCA cycle); Arginine biosynthesis; Purine metabolism; Pyrimidine metabolism; Glycine, serine and threonine metabolism; Monobactam biosynthesis; Lysine biosynthesis; Arginine and proline metabolism; Histidine metabolism; beta-Alanine metabolism; Cyanoamino acid metabolism; D-Amino acid metabolism; Glutathione metabolism; Amino sugar and nucleotide sugar metabolism; Pyruvate metabolism; Glyoxylate and dicarboxylate metabolism; Butanoate metabolism; C5-Branched dibasic acid metabolism; Nicotinate and nicotinamide metabolism; Pantothenate and CoA biosynthesis; Porphyrin metabolism; Nitrogen metabolism
